AMP biosynthesis via salvage pathway in Schistosoma japonicum

Class: Purine metabolism. Proteins placed by automatic annotation (unreviewed entries).

Sub-pathway: AMP from adenine
Step 1 of 1: adenine phosphoribosyltransferase (EC 2.4.2.7). Genes: APT1 (C1L5V1), aprt (Q5DFR6), Q5DHB0, EWB00_010290 (A0A4Z2DPD9)
  AMP + diphosphate = 5-phospho-alpha-D-ribose 1-diphosphate + adenine [RHEA:16609]

Sub-pathway: AMP from adenosine
Step 1 of 1: adenosine kinase (EC 2.7.1.20). Genes: adka (C1L3V2), Q5C191
  adenosine + ATP = AMP + ADP + H(+) [RHEA:20824]

Not placed at a step:
Other members. Genes: EWB00_010292 (A0A4Z2DPR3)
